# Biotin metabolism - Porphyromonas somerae
KEGG pathway psoe00780
Organism: Porphyromonas somerae (Prokaryotes > Bacteria > Bacteroidota > Porphyromonas)
Projected from a reference pathway through KEGG orthologs, so not all of it need apply to this organism.
Class: Metabolism > Metabolism of cofactors and vitamins

Biotin biosynthesis, pimeloyl-ACP/CoA => biotin (module M00123, complete in this genome)
Step 1: Pimeloyl-[acyl-carrier protein] => 8-Amino-7-oxononanoate. Pimeloyl-[acyl-carrier protein] + L-Alanine <=> 8-Amino-7-oxononanoate + Acyl-carrier protein + CO2 (R10124, EC 2.3.1.47). Catalysed by 8-amino-7-oxononanoate synthase: bioF (CE91St14_18600).
Step 2: New starting compound: Pimeloyl-CoA => 8-Amino-7-oxononanoate. Pimeloyl-CoA + L-Alanine <=> 8-Amino-7-oxononanoate + CoA + CO2 (R03210, EC 2.3.1.47). Catalysed by 8-amino-7-oxononanoate synthase: bioF.
Step 3: 8-Amino-7-oxononanoate => 7,8-Diaminononanoate. S-Adenosyl-L-methionine + 8-Amino-7-oxononanoate <=> S-Adenosyl-4-methylthio-2-oxobutanoate + 7,8-Diaminononanoate (R03231, EC 2.6.1.62). Catalysed by adenosylmethionine---8-amino-7-oxononanoate aminotransferase: CE91St14_18590.
Step 4: 7,8-Diaminononanoate => Dethiobiotin. ATP + 7,8-Diaminononanoate + CO2 <=> ADP + Orthophosphate + Dethiobiotin (R03182, EC 6.3.3.3). Catalysed by dethiobiotin synthetase: bioD (CE91St14_18630).
Step 5: Dethiobiotin => Biotin. Dethiobiotin + Sulfur donor + 2 S-Adenosyl-L-methionine + 2 e- + 2 H+ <=> Biotin + 2 L-Methionine + 2 5'-Deoxyadenosine (R01078, EC 2.8.1.6). Catalysed by biotin synthase: CE91St14_11360.

Pimeloyl-ACP biosynthesis, BioC-BioH pathway, malonyl-ACP => pimeloyl-ACP (module M00572, partly present)
Step 1: Malonyl-[acyl-carrier protein] => Malonyl-[acp] methyl ester. S-Adenosyl-L-methionine + Malonyl-[acyl-carrier protein] <=> S-Adenosyl-L-homocysteine + Malonyl-[acp] methyl ester (R09543, EC 2.1.1.197). Catalysed by malonyl-CoA O-methyltransferase: CE91St14_18620.
Step 2: Malonyl-[acp] methyl ester => 3-Ketoglutaryl-[acp] methyl ester. Malonyl-[acp] methyl ester + Malonyl-[acyl-carrier protein] <=> 3-Ketoglutaryl-[acp] methyl ester + CO2 + Acyl-carrier protein (R10115, EC 2.3.1.179). Catalysed by 3-oxoacyl-[acyl-carrier-protein] synthase II: CE91St14_17510.
Step 3: 3-Ketoglutaryl-[acp] methyl ester => 3-Hydroxyglutaryl-[acp] methyl ester. 3-Ketoglutaryl-[acp] methyl ester + NADPH + H+ <=> 3-Hydroxyglutaryl-[acp] methyl ester + NADP+ (R10116, EC 1.1.1.100). Catalysed by 3-oxoacyl-[acyl-carrier protein] reductase: CE91St14_01030.
Step 4: 3-Hydroxyglutaryl-[acp] methyl ester => Enoylglutaryl-[acp] methyl ester. Reaction R10117. No gene is listed for this step.
Step 5: Enoylglutaryl-[acp] methyl ester => Glutaryl-[acp] methyl ester. Enoylglutaryl-[acp] methyl ester + NADPH + H+ <=> Glutaryl-[acp] methyl ester + NADP+ (R10118, EC 1.3.1.10). Catalysed by enoyl-[acyl-carrier protein] reductase I: CE91St14_04640.
Step 6: Glutaryl-[acp] methyl ester => 3-Ketopimeloyl-[acp] methyl ester. Glutaryl-[acp] methyl ester + Malonyl-[acyl-carrier protein] <=> 3-Ketopimeloyl-[acp] methyl ester + CO2 + Acyl-carrier protein (R10119, EC 2.3.1.179). Catalysed by 3-oxoacyl-[acyl-carrier-protein] synthase II: CE91St14_17510.
Step 7: 3-Ketopimeloyl-[acp] methyl ester => 3-Hydroxypimeloyl-[acp] methyl ester. 3-Ketopimeloyl-[acp] methyl ester + NADPH + H+ <=> 3-Hydroxypimeloyl-[acp] methyl ester + NADP+ (R10120, EC 1.1.1.100). Catalysed by 3-oxoacyl-[acyl-carrier protein] reductase: CE91St14_01030.
Step 8: 3-Hydroxypimeloyl-[acp] methyl ester => Enoylpimeloyl-[acp] methyl ester. Reaction R10121. No gene is listed for this step.
Step 9: Enoylpimeloyl-[acp] methyl ester => Pimeloyl-[acyl-carrier protein] methyl ester. Enoylpimeloyl-[acp] methyl ester + NADPH + H+ <=> Pimeloyl-[acyl-carrier protein] methyl ester + NADP+ (R10122, EC 1.3.1.10). Catalysed by enoyl-[acyl-carrier protein] reductase I: CE91St14_04640.
Step 10: Pimeloyl-[acyl-carrier protein] methyl ester => Pimeloyl-[acyl-carrier protein]. Pimeloyl-[acyl-carrier protein] methyl ester + H2O <=> Pimeloyl-[acyl-carrier protein] + Methanol (R09725, EC 3.1.1.85). Catalysed by pimeloyl-[acyl-carrier protein] methyl ester esterase: CE91St14_18610.

Further reactions
- 8-Amino-7-(carboxyamino)nonanoate => Dethiobiotin. 8-Amino-7-(carboxyamino)nonanoate + ATP <=> Dethiobiotin + ADP + Orthophosphate (R12934, EC 6.3.3.3). Catalysed by dethiobiotin synthetase: bioD.
- Biotin => Biotinyl-5'-AMP. ATP + Biotin <=> Diphosphate + Biotinyl-5'-AMP (R01074, EC 6.3.4.15). Catalysed by BirA family transcriptional regulator, biotin operon repressor / biotin---[acetyl-CoA-carboxylase] ligase: CE91St14_17090.
- Biotinyl-5'-AMP => Holo-[carboxylase]. Biotinyl-5'-AMP + Apo-[carboxylase] <=> AMP + Holo-[carboxylase] (R05145, EC 6.3.4.15). Catalysed by BirA family transcriptional regulator, biotin operon repressor / biotin---[acetyl-CoA-carboxylase] ligase: CE91St14_17090.

Modules complete in this genome
- Biotin biosynthesis, pimeloyl-ACP/CoA => biotin (M00123)
